EMBL GEMs Streptococcus marmotae HTS5: ATP-driven transport
Organism: Streptococcus marmotae HTS5
3 reactions and 8 genes.
The model file names no subsystems; reactions are grouped by the subsystem or pathway that their identifiers have in BiGG, VMH, KEGG or MetaCyc, so a group may be only a fragment of its pathway.

reaction | equation | compartment | EC | gene rule | PMID
L-arginine transport via ABC system | ATP [cytosol] + H2O [cytosol] + L-Arginine [extracellular space] → ADP [cytosol] + L-Arginine [cytosol] + H+ [cytosol] + Phosphate [cytosol] | several | 3.6.3.21 | WP_067088350.1 and WP_067090676.1 and WP_067090682.1 | -
Raffinose transport via ABC system (import) | ATP [cytosol] + H2O [cytosol] + Raffinose [extracellular space] → ADP [cytosol] + H+ [cytosol] + Phosphate [cytosol] + Raffinose [cytosol] | several | - | - | -
L-threonine transport via ABC system | ATP [cytosol] + H2O [cytosol] + L-Threonine [extracellular space] → ADP [cytosol] + H+ [cytosol] + Phosphate [cytosol] + L-Threonine [cytosol] | several | - | WP_067085865.1 and WP_067085866.1 and WP_067085868.1 and WP_067085871.1 and WP_067085881.1 | -

Genes: WP_067088350.1, WP_067090676.1, WP_067090682.1, WP_067085865.1, WP_067085866.1, WP_067085868.1, WP_067085871.1, WP_067085881.1